A KEGG organism pathway
Organism: Mycobacterium adipatum (Prokaryotes > Bacteria > Actinomycetota > Mycobacterium)
Projected from a reference pathway through KEGG orthologs, so not all of it need apply to this organism.
Only part of this genome's gene assignments is listed here.

## Reaction sequence 1
(1) Ammonia => L-Glutamine. ATP + L-Glutamate + Ammonia <=> ADP + Orthophosphate + L-Glutamine (R00253, EC 6.3.1.2). Catalysed by glutamine synthetase: A7U43_05360, A7U43_12025, A7U43_13425, A7U43_13465, A7U43_15445, A7U43_19535, A7U43_22010.
(2) L-Glutamine => Carbamoyl phosphate. 2 ATP + L-Glutamine + HCO3- + H2O <=> 2 ADP + Orthophosphate + L-Glutamate + Carbamoyl phosphate (R00575, EC 6.3.5.5). Catalysed by carbamoyl-phosphate synthase large subunit: A7U43_17785; carbamoyl-phosphate synthase small subunit: A7U43_17790.
(3) Carbamoyl phosphate => L-Citrulline. Carbamoyl phosphate + L-Ornithine <=> Orthophosphate + L-Citrulline (R01398, EC 2.1.3.3). Catalysed by ornithine carbamoyltransferase: A7U43_14430, A7U43_18025.
(4) L-Citrulline => N-(L-Arginino)succinate. ATP + L-Citrulline + L-Aspartate <=> AMP + Diphosphate + N-(L-Arginino)succinate (R01954, EC 6.3.4.5). Catalysed by argininosuccinate synthase: A7U43_14440.
(5) N-(L-Arginino)succinate => L-Arginine. N-(L-Arginino)succinate <=> Fumarate + L-Arginine (R01086, EC 4.3.2.1). Catalysed by argininosuccinate lyase: A7U43_14445.
(6) L-Arginine => CO2 + Ammonia. L-Arginine + 2 H2O <=> L-Ornithine + CO2 + 2 Ammonia (R13308, EC 3.5.3.27). Catalysed by arginine dihydrolase: A7U43_25350.

## Reaction sequence 2
(1) L-Glutamate => N-Acetyl-L-glutamate. Acetyl-CoA + L-Glutamate <=> CoA + N-Acetyl-L-glutamate (R00259, EC 2.3.1.1). Catalysed by amino-acid N-acetyltransferase: A7U43_18915; glutamate N-acetyltransferase / amino-acid N-acetyltransferase: A7U43_14415; N-acetylglutamate synthase: A7U43_26855.
(2) N-Acetyl-L-glutamate => N-Acetyl-L-glutamate 5-phosphate. ATP + N-Acetyl-L-glutamate <=> ADP + N-Acetyl-L-glutamate 5-phosphate (R02649, EC 2.7.2.8). Catalysed by acetylglutamate kinase: A7U43_14420.
(3) N-Acetyl-L-glutamate 5-phosphate => N-Acetyl-L-glutamate 5-semialdehyde. N-Acetyl-L-glutamate 5-semialdehyde + Orthophosphate + NADP+ <=> N-Acetyl-L-glutamate 5-phosphate + NADPH + H+ (R03443, EC 1.2.1.38). Catalysed by N-acetyl-gamma-glutamyl-phosphate reductase: A7U43_14410.
(4) N-Acetyl-L-glutamate 5-semialdehyde => N-Acetylornithine. N-Acetylornithine + 2-Oxoglutarate <=> N-Acetyl-L-glutamate 5-semialdehyde + L-Glutamate (R02283, EC 2.6.1.11). Catalysed by acetylornithine/N-succinyldiaminopimelate aminotransferase: A7U43_14425.
(5) N-Acetylornithine <=> L-Ornithine. N-Acetylornithine + L-Glutamate <=> L-Ornithine + N-Acetyl-L-glutamate (R02282, EC 2.3.1.35). Catalysed by glutamate N-acetyltransferase / amino-acid N-acetyltransferase: A7U43_14415.

## Further reactions
L-Arginine => L-Ornithine + Urea. L-Arginine + H2O <=> L-Ornithine + Urea (R00551, EC 3.5.3.1). Catalysed by arginase: A7U43_05210.
L-Glutamate <=> Ammonia. L-Glutamate + NAD+ + H2O <=> 2-Oxoglutarate + Ammonia + NADH + H+ (R00243, EC 1.4.1.2). Catalysed by glutamate dehydrogenase: A7U43_11845.
Ammonia <=> Carbamoyl phosphate. ATP + Ammonia + HCO3- <=> ADP + Carbamoyl phosphate + H2O (R00150, EC 2.7.2.2). Catalysed by carbamate kinase: A7U43_18030.
L-Arginine <=> L-Citrulline. L-Arginine + H2O <=> L-Citrulline + Ammonia (R00552, EC 3.5.3.6). Catalysed by arginine deiminase: A7U43_18020, A7U43_25365.
L-Glutamine => Ammonia. L-Glutamine + H2O <=> L-Glutamate + Ammonia (R00256, EC 3.5.1.2, 6.3.5.5). Catalysed by glutaminase: A7U43_10780; carbamoyl-phosphate synthase large subunit: A7U43_17785; carbamoyl-phosphate synthase small subunit: A7U43_17790; phosphoribosylformylglycinamidine synthase subunit PurQ / glutaminase: A7U43_07505.
Urea <=> Urea-1-carboxylate. ATP + Urea + HCO3- <=> ADP + Orthophosphate + Urea-1-carboxylate (R00774, EC 6.3.4.6). Catalysed by urea/guanidine carboxylase: A7U43_22440.
Urea-1-carboxylate => CO2. Urea-1-carboxylate + H2O <=> 2 CO2 + 2 Ammonia (R00005, EC 3.5.1.54). Catalysed by allophanate hydrolase: A7U43_15395, A7U43_22445.
Urea => Ammonia + HCO3-. Urea + 2 H2O <=> HCO3- + 2 Ammonia (R13420, EC 3.5.1.5). Catalysed by urease subunit alpha: A7U43_07915, A7U43_15235; urease subunit beta: A7U43_15230; urease subunit gamma: A7U43_15225; urease subunit gamma/beta: A7U43_07920.
2-Oxoglutarate => L-Glutamate. L-Alanine + 2-Oxoglutarate <=> Pyruvate + L-Glutamate (R00258, EC 2.6.1.2). Catalysed by alanine-synthesizing transaminase: A7U43_27550.

This pathway is Arginine biosynthesis - Mycobacterium adipatum.
KEGG pathway madi00220
Class: Metabolism > Amino acid metabolism

## Modules complete in this genome
Ornithine biosynthesis, glutamate => ornithine (M00028)
Arginine biosynthesis, ornithine => arginine (M00844)
Ornithine-ammonia cycle (M00978)
